Organism: Microcella alkaliphila. Proteins placed by automatic annotation (unreviewed entries).

Member: cytochrome-c oxidase (EC 7.1.1.9). Genes: EV140_0510 (A0A4Q7TW94)
  4 Fe(II)-[cytochrome c] + O2 + 8 H(+)(in) = 4 Fe(III)-[cytochrome c] + 2 H2O + 4 H(+)(out) [RHEA:11436]

Pathway: oxidative phosphorylation (energy metabolism) in Microcella alkaliphila.
